Ribosome - Arthrobacter woluwensis
KEGG pathway aww03010
Organism: Arthrobacter woluwensis (Prokaryotes > Bacteria > Actinomycetota > Arthrobacter)
Projected from a reference pathway through KEGG orthologs, so not all of it need apply to this organism.
Only part of this genome's gene assignments is listed here.
Class: Genetic Information Processing > Translation

Genes
rplA (G8758_10100): large subunit ribosomal protein L1 [K02863]
rplJ (G8758_10085): large subunit ribosomal protein L10 [K02864]
rplK (G8758_10105): large subunit ribosomal protein L11 [K02867]
rplM (G8758_09840): 50S ribosomal protein L13 [K02871]
rplN (G8758_09970): large subunit ribosomal protein L14 [K02874]
rplO (G8758_09930): large subunit ribosomal protein L15 [K02876]
rplP (G8758_09990): large subunit ribosomal protein L16 [K02878]
rplQ (G8758_09860): large subunit ribosomal protein L17 [K02879]
rplR (G8758_09945): large subunit ribosomal protein L18 [K02881]
rplT (G8758_02855): large subunit ribosomal protein L20 [K02887]
rplU (G8758_06670): large subunit ribosomal protein L21 [K02888]
rplV (G8758_10000): large subunit ribosomal protein L22 [K02890]
rplW (G8758_10015): large subunit ribosomal protein L23 [K02892]
rplX (G8758_09965): large subunit ribosomal protein L24 [K02895]
G8758_01595: 50S ribosomal protein L25/general stress protein Ctc [K02897]
rpmA (G8758_06665): large subunit ribosomal protein L27 [K02899]
rpmB (G8758_13085): large subunit ribosomal protein L28 [K02902]
rplC (G8758_10025): large subunit ribosomal protein L3 [K02906]
rpmD (G8758_09935): large subunit ribosomal protein L30 [K02907]
rpmF (G8758_07520): large subunit ribosomal protein L32 [K02911]
rpmG (G8758_13080): large subunit ribosomal protein L33 [K02913]
rpmH (G8758_13720): large subunit ribosomal protein L34 [K02914]
rpmI (G8758_02850): large subunit ribosomal protein L35 [K02916]
rpmJ (G8758_09695): large subunit ribosomal protein L36 [K02919]
rpmJ (G8758_09880): large subunit ribosomal protein L36 [K02919]
rplD (G8758_10020): large subunit ribosomal protein L4 [K02926]
rplE (G8758_09960): large subunit ribosomal protein L5 [K02931]
rplL (G8758_10080): large subunit ribosomal protein L7/L12 [K02935]
rplI (G8758_13570): large subunit ribosomal protein L9 [K02939]
rpsA (G8758_04295): small subunit ribosomal protein S1 [K02945]
rpsK (G8758_09870): small subunit ribosomal protein S11 [K02948]
rpsM (G8758_09875): small subunit ribosomal protein S13 [K02952]
rpsN (G8758_13075): small subunit ribosomal protein S14 [K02954]
rpsO (G8758_02655): small subunit ribosomal protein S15 [K02956]
rpsP (G8758_07435): small subunit ribosomal protein S16 [K02959]
rpsQ (G8758_09980): small subunit ribosomal protein S17 [K02961]
rpsR (G8758_13575): small subunit ribosomal protein S18 [K02963]
rpsS (G8758_10005): small subunit ribosomal protein S19 [K02965]
rpsB (G8758_02400): small subunit ribosomal protein S2 [K02967]
rpsC (G8758_09995): small subunit ribosomal protein S3 [K02982]
rpsD (G8758_04645): small subunit ribosomal protein S4 [K02986]
rpsE (G8758_09940): small subunit ribosomal protein S5 [K02988]
rpsF (G8758_13585): small subunit ribosomal protein S6 [K02990]
rpsG (G8758_10045): small subunit ribosomal protein S7 [K02992]
rpsH (G8758_09955): small subunit ribosomal protein S8 [K02994]
rpsI (G8758_09835): small subunit ribosomal protein S9 [K02996]
